Glycolysis / Gluconeogenesis in synthetic bacterium JCVI-Syn3A
Subsystem of mmsyn_V5_bmb_sw_exnh3_03 (SystemsBioinformatics/ecmtool), a genome-scale metabolic model of synthetic bacterium JCVI-Syn3A. It holds 10 reactions and 10 genes.
The model file names no subsystems; reactions are grouped by the subsystem or pathway that their identifiers have in BiGG, VMH, KEGG or MetaCyc, so a group may be only a fragment of its pathway.

reaction | equation | compartment | EC | gene rule | PMID
PGI: Glucose-6-phosphate isomerase | D-Glucose 6-phosphate => D-Fructose 6-phosphate | cytosol | 5.3.1.9 | MMSYN1_0445 | -
PFK: Phosphofructokinase | ATP + D-Fructose 6-phosphate => ADP + D-Fructose 1,6-bisphosphate + H+ | cytosol | 2.7.1.11 | MMSYN1_0220 | -
FBA: Fructose-bisphosphate aldolase | D-Fructose 1,6-bisphosphate => Dihydroxyacetone phosphate + Glyceraldehyde 3-phosphate | cytosol | 4.1.2.13 | MMSYN1_0131 | -
TPI: Triose-phosphate isomerase | Dihydroxyacetone phosphate => Glyceraldehyde 3-phosphate | cytosol | 5.3.1.1 | MMSYN1_0727 | -
GAPD: Glyceraldehyde-3-phosphate dehydrogenase | Glyceraldehyde 3-phosphate + NAD+ + Phosphate => 3-Phospho-D-glyceroyl phosphate + H+ + NADH | cytosol | 1.2.1.12, 1.2.1.59 | MMSYN1_0607 | -
PGK: Phosphoglycerate kinase | 3-Phospho-D-glyceroyl phosphate + ADP => 3-Phospho-D-glycerate + ATP | cytosol | 2.7.2.3 | MMSYN1_0606 | -
PGM: Phosphoglycerate mutase | 3-Phospho-D-glycerate => D-Glycerate 2-phosphate | cytosol | 5.4.2.1, 5.4.2.11, 5.4.2.12 | MMSYN1_0729 | -
ENO: Enolase | D-Glycerate 2-phosphate => H2O + Phosphoenolpyruvate | cytosol | 4.2.1.11 | MMSYN1_0213 | -
PYK: Pyruvate kinase | ADP + H+ + Phosphoenolpyruvate => ATP + Pyruvate | cytosol | 2.7.1.40 | MMSYN1_0221 | -
LDH_L: L-lactate dehydrogenase | H+ + NADH + Pyruvate => L-Lactate + NAD+ | cytosol | 1.1.1.27 | MMSYN1_0475 | -